Pathway: Aminoacyl-tRNA biosynthesis - Halomicrobium mukohataei
KEGG pathway hmu00970
Organism: Halomicrobium mukohataei (Prokaryotes > Archaea > Methanobacteriota > Halomicrobium)
The steps and any description are KEGG's general ones. This genome's genes are matched to them by orthology.
Class: Genetic Information Processing > Translation

## Reactions
- L-Tyrosine => L-Tyrosyl-tRNA(Tyr). ATP + L-Tyrosine + tRNA(Tyr) <=> AMP + Diphosphate + L-Tyrosyl-tRNA(Tyr) (R02918, EC 6.1.1.1). Catalysed by tyrosyl-tRNA synthetase: Hmuk_2565.
- L-Alanine => L-Alanyl-tRNA. ATP + L-Alanine + tRNA(Ala) <=> AMP + Diphosphate + L-Alanyl-tRNA (R03038, EC 6.1.1.7). Catalysed by alanyl-tRNA synthetase: Hmuk_1124.
- L-Arginine => L-Arginyl-tRNA(Arg). ATP + L-Arginine + tRNA(Arg) <=> AMP + Diphosphate + L-Arginyl-tRNA(Arg) (R03646, EC 6.1.1.19). Catalysed by arginyl-tRNA synthetase: Hmuk_1291.
- L-Aspartate => L-Aspartyl-tRNA(Asn). ATP + L-Aspartate + tRNA(Asn) <=> AMP + Diphosphate + L-Aspartyl-tRNA(Asn) (R03647, EC 6.1.1.23). Catalysed by nondiscriminating aspartyl-tRNA synthetase: Hmuk_3044.
- L-Asparaginyl-tRNA(Asn) => L-Aspartyl-tRNA(Asn). L-Asparaginyl-tRNA(Asn) + L-Glutamate + Orthophosphate + ADP <=> L-Aspartyl-tRNA(Asn) + L-Glutamine + ATP + H2O (R04212, EC 6.3.5.6). Catalysed by aspartyl-tRNA(Asn)/glutamyl-tRNA(Gln) amidotransferase subunit A: Hmuk_1993; aspartyl-tRNA(Asn)/glutamyl-tRNA(Gln) amidotransferase subunit B: Hmuk_3005; aspartyl-tRNA(Asn)/glutamyl-tRNA(Gln) amidotransferase subunit C: Hmuk_1992.
- L-Cysteine => L-Cysteinyl-tRNA(Cys). ATP + L-Cysteine + tRNA(Cys) <=> AMP + Diphosphate + L-Cysteinyl-tRNA(Cys) (R03650, EC 6.1.1.16). Catalysed by cysteinyl-tRNA synthetase: Hmuk_2181.
- Glutaminyl-tRNA => L-Glutamyl-tRNA(Gln). Glutaminyl-tRNA + L-Glutamate + Orthophosphate + ADP <=> L-Glutamyl-tRNA(Gln) + L-Glutamine + ATP + H2O (R03905, EC 6.3.5.7). Catalysed by aspartyl-tRNA(Asn)/glutamyl-tRNA(Gln) amidotransferase subunit A: Hmuk_1993; aspartyl-tRNA(Asn)/glutamyl-tRNA(Gln) amidotransferase subunit B: Hmuk_3005; aspartyl-tRNA(Asn)/glutamyl-tRNA(Gln) amidotransferase subunit C: Hmuk_1992; glutamyl-tRNA(Gln) amidotransferase subunit E: Hmuk_2776; glutamyl-tRNA(Gln) amidotransferase subunit D: Hmuk_1652.
- Glycine => Glycyl-tRNA(Gly). ATP + Glycine + tRNA(Gly) <=> AMP + Diphosphate + Glycyl-tRNA(Gly) (R03654, EC 6.1.1.14). Catalysed by glycyl-tRNA synthetase: Hmuk_0796.
- L-Histidine => L-Histidyl-tRNA(His). ATP + L-Histidine + tRNA(His) <=> AMP + Diphosphate + L-Histidyl-tRNA(His) (R03655, EC 6.1.1.21). Catalysed by histidyl-tRNA synthetase: Hmuk_1302.
- L-Isoleucine => L-Isoleucyl-tRNA(Ile). ATP + L-Isoleucine + tRNA(Ile) <=> AMP + Diphosphate + L-Isoleucyl-tRNA(Ile) (R03656, EC 6.1.1.5). Catalysed by isoleucyl-tRNA synthetase: Hmuk_1055.
- L-Leucine => L-Leucyl-tRNA. ATP + L-Leucine + tRNA(Leu) <=> AMP + Diphosphate + L-Leucyl-tRNA (R03657, EC 6.1.1.4). Catalysed by leucyl-tRNA synthetase: Hmuk_0682, Hmuk_0901.
- L-Lysine => L-Lysyl-tRNA. ATP + L-Lysine + tRNA(Lys) <=> AMP + Diphosphate + L-Lysyl-tRNA (R03658, EC 6.1.1.6). Catalysed by lysyl-tRNA synthetase, class I: Hmuk_1293.
- L-Methionine => L-Methionyl-tRNA. ATP + L-Methionine + tRNA(Met) <=> AMP + Diphosphate + L-Methionyl-tRNA (R03659, EC 6.1.1.10). Catalysed by methionyl-tRNA synthetase: Hmuk_2993.
- L-Phenylalanine => L-Phenylalanyl-tRNA(Phe). ATP + L-Phenylalanine + tRNA(Phe) <=> AMP + Diphosphate + L-Phenylalanyl-tRNA(Phe) (R03660, EC 6.1.1.20). Catalysed by phenylalanyl-tRNA synthetase alpha chain: Hmuk_0664; phenylalanyl-tRNA synthetase beta chain: Hmuk_0663.
- L-Proline => L-Prolyl-tRNA(Pro). ATP + L-Proline + tRNA(Pro) <=> AMP + Diphosphate + L-Prolyl-tRNA(Pro) (R03661, EC 6.1.1.15). Catalysed by prolyl-tRNA synthetase: Hmuk_3132.
- L-Serine => L-Seryl-tRNA(Ser). ATP + L-Serine + tRNA(Ser) <=> AMP + Diphosphate + L-Seryl-tRNA(Ser) (R03662, EC 6.1.1.11). Catalysed by seryl-tRNA synthetase: Hmuk_0744.
- L-Threonine => L-Threonyl-tRNA(Thr). ATP + L-Threonine + tRNA(Thr) <=> AMP + Diphosphate + L-Threonyl-tRNA(Thr) (R03663, EC 6.1.1.3). Catalysed by threonyl-tRNA synthetase: Hmuk_1389.
- L-Tryptophan => L-Tryptophanyl-tRNA(Trp). ATP + L-Tryptophan + tRNA(Trp) <=> AMP + Diphosphate + L-Tryptophanyl-tRNA(Trp) (R03664, EC 6.1.1.2). Catalysed by tryptophanyl-tRNA synthetase: Hmuk_0665.
- L-Valine => L-Valyl-tRNA(Val). ATP + L-Valine + tRNA(Val) <=> AMP + Diphosphate + L-Valyl-tRNA(Val) (R03665, EC 6.1.1.9). Catalysed by valyl-tRNA synthetase: Hmuk_1536.
- L-Aspartate => L-Aspartyl-tRNA(Asp). tRNA(Asp) + L-Aspartate + ATP <=> L-Aspartyl-tRNA(Asp) + Diphosphate + AMP (R05577, EC 6.1.1.23). Catalysed by nondiscriminating aspartyl-tRNA synthetase: Hmuk_3044.
- L-Glutamate => L-Glutamyl-tRNA(Glu). tRNA(Glu) + L-Glutamate + ATP <=> L-Glutamyl-tRNA(Glu) + Diphosphate + AMP (R05578, EC 6.1.1.17). Catalysed by glutamyl-tRNA synthetase: Hmuk_2609.
- L-Serine => L-Seryl-tRNA(Sec). ATP + L-Serine + tRNA(Sec) <=> AMP + Diphosphate + L-Seryl-tRNA(Sec) (R08218, EC 6.1.1.11). Catalysed by seryl-tRNA synthetase: Hmuk_0744.

## Other genes on the map
- Hmuk_R0004: tRNA-Ala [K14218]
- Hmuk_R0016: tRNA-Ala [K14218]
- Hmuk_R0043: tRNA-Ala [K14218]
- Hmuk_R0010: tRNA-Arg [K14219]
- Hmuk_R0021: tRNA-Arg [K14219]
- Hmuk_R0054: tRNA-Arg [K14219]
- Hmuk_R0035: tRNA-Arg [K14219]
- Hmuk_R0009: tRNA-Asn [K14220]
- Hmuk_R0005: tRNA-Asp [K14221]
- Hmuk_R0006: tRNA-Asp [K14221]
- Hmuk_R0012: tRNA-Cys [K14222]
- Hmuk_R0020: tRNA-Gln [K14223]
- Hmuk_R0056: tRNA-Gln [K14223]
- Hmuk_R0048: tRNA-Glu [K14224]
- Hmuk_R0040: tRNA-Glu [K14224]
- Hmuk_R0049: tRNA-Gly [K14225]
- Hmuk_R0031: tRNA-Gly [K14225]
- Hmuk_R0018: tRNA-Gly [K14225]
- Hmuk_R0022: tRNA-His [K14226]
- Hmuk_R0026: tRNA-Ile [K14227]
- Hmuk_R0045: tRNA-Leu [K14228]
- Hmuk_R0042: tRNA-Leu [K14228]
- Hmuk_R0051: tRNA-Leu [K14228]
- Hmuk_R0044: tRNA-Leu [K14228]
- Hmuk_R0027: tRNA-Leu [K14228]
- Hmuk_R0047: tRNA-Lys [K14229]
- Hmuk_R0007: tRNA-Lys [K14229]
- Hmuk_R0055: tRNA-Met [K14230]
- Hmuk_R0008: tRNA-Met [K14230]
- Hmuk_R0029: tRNA-Met [K14230]
- Hmuk_R0011: tRNA-Phe [K14231]
- Hmuk_R0025: tRNA-Pro [K14232]
- Hmuk_R0023: tRNA-Pro [K14232]
- Hmuk_R0028: tRNA-Pro [K14232]
- Hmuk_R0053: tRNA-Ser [K14233]
- Hmuk_R0050: tRNA-Ser [K14233]
- Hmuk_R0019: tRNA-Ser [K14233]
- Hmuk_R0001: tRNA-Ser [K14233]
- Hmuk_R0024: tRNA-Thr [K14234]
- Hmuk_R0033: tRNA-Thr [K14234]
- Hmuk_R0052: tRNA-Thr [K14234]
- Hmuk_R0046: tRNA-Trp [K14235]
- Hmuk_R0041: tRNA-Trp [K14235]
- Hmuk_R0002: tRNA-Tyr [K14236]
- Hmuk_R0030: tRNA-Val [K14237]
- Hmuk_R0003: tRNA-Val [K14237]
- Hmuk_R0032: tRNA-Val [K14237]
